Organism: Mycobacterium novum. Proteins placed by automatic annotation (unreviewed entries).

Member: 5-amino-6-(D-ribitylamino)uracil--L-tyrosine 4-hydroxyphenyl transferase (EC 2.5.1.147); 7,8-didemethyl-8-hydroxy-5-deazariboflavin synthase (EC 4.3.1.32). Genes: fbiC (MNVM_06740, A0A7I7JIM7)
  5-amino-6-(D-ribitylamino)uracil + L-tyrosine + S-adenosyl-L-methionine = 5-amino-5-(4-hydroxybenzyl)-6-(D-ribitylimino)-5,6-dihydrouracil + 2-iminoacetate + 5'-deoxyadenosine + L-methionine + H(+) [RHEA:55200]
  5-amino-5-(4-hydroxybenzyl)-6-(D-ribitylimino)-5,6-dihydrouracil + S-adenosyl-L-methionine = 7,8-didemethyl-8-hydroxy-5-deazariboflavin + 5'-deoxyadenosine + L-methionine + NH4(+) + H(+) [RHEA:55204]

Pathway: coenzyme F0 biosynthesis (cofactor biosynthesis) in Mycobacterium novum.
